Threonine and Lysine Metabolism in Saprospira grandis str Lewin
Subsystem of EMBL GEMs Saprospira grandis str Lewin, a genome-scale metabolic model of Saprospira grandis str Lewin. It holds 10 reactions and 11 genes.
The model file names no subsystems; reactions are grouped by the subsystem or pathway that their identifiers have in BiGG, VMH, KEGG or MetaCyc, so a group may be only a fragment of its pathway.

1. Aspartate-semialdehyde dehydrogenase (ASAD), EC 1.2.1.11
   L-Aspartate 4-semialdehyde + Nicotinamide adenine dinucleotide phosphate + Phosphate <-> 4-Phospho-L-aspartate + H+ + Nicotinamide adenine dinucleotide phosphate - reduced  (cytosol)
   Genes: WP_015692914.1

2. Aspartate kinase (ASPK), EC 2.7.2.4
   L-Aspartate + ATP <-> 4-Phospho-L-aspartate + ADP  (cytosol)
   Genes: WP_015693719.1

3. L-allo-threonine dehydrogenase (ATHRDHr), EC 1.1.1.381
   L-Allo-threonine + Nicotinamide adenine dinucleotide phosphate <-> L-2-Amino-3-oxobutanoate + H+ + Nicotinamide adenine dinucleotide phosphate - reduced  (cytosol)
   Genes: WP_015693225.1 or WP_015694162.1

4. Dihydrodipicolinate synthase (DHDPS)
   L-Aspartate 4-semialdehyde + Pyruvate -> 2,3-Dihydrodipicolinate + H+ + 2 H2O  (cytosol)
   Genes: WP_015693684.1

5. Dihydrodipicolinate reductase (NADPH) (DHDPRy), EC 1.3.1.26
   2,3-Dihydrodipicolinate + H+ + Nicotinamide adenine dinucleotide phosphate - reduced -> Nicotinamide adenine dinucleotide phosphate + 2,3,4,5-Tetrahydrodipicolinate  (cytosol)
   Genes: WP_015694179.1

6. Tetrahydrodipicolinate succinylase (THDPS), EC 2.3.1.117
   H2O + Succinyl-CoA + 2,3,4,5-Tetrahydrodipicolinate -> Coenzyme A + N-Succinyl-2-L-amino-6-oxoheptanedioate  (cytosol)
   Genes: WP_014373087.1 or WP_015692415.1 or WP_015694440.1

7. Succinyldiaminopimelate transaminase (SDPTA), EC 2.6.1.17
   2-Oxoglutarate + N-Succinyl-LL-2,6-diaminoheptanedioate <-> L-Glutamate + N-Succinyl-2-L-amino-6-oxoheptanedioate  (cytosol)

8. Succinyl-diaminopimelate desuccinylase (SDPDS), EC 3.5.1.18
   H2O + N-Succinyl-LL-2,6-diaminoheptanedioate -> LL-2,6-Diaminoheptanedioate + Succinate  (cytosol)

9. Diaminopimelate epimerase (DAPE), EC 5.1.1.7
   LL-2,6-Diaminoheptanedioate <-> Meso-2,6-Diaminoheptanedioate  (cytosol)
   Genes: WP_015691765.1

10. Diaminopimelate decarboxylase (DAPDC), EC 4.1.1.20
   Meso-2,6-Diaminoheptanedioate + H+ -> CO2 + L-Lysine  (cytosol)
   Genes: WP_015692478.1

Genes: WP_015692914.1, WP_015693719.1, WP_015693225.1, WP_015694162.1, WP_015692478.1, WP_015691765.1, WP_015694179.1, WP_015693684.1, WP_014373087.1, WP_015692415.1, WP_015694440.1